Gluconeogenesis in Tepidimonas thermarum

Class: Carbohydrate biosynthesis. Proteins placed by automatic annotation (unreviewed entries).

Member: phosphoenolpyruvate carboxykinase (GTP) (EC 4.1.1.32). Genes: pckG (Tther_00870, A0A554X455)
  oxaloacetate + GTP = phosphoenolpyruvate + GDP + CO2 [RHEA:10388]
Member: pyruvate, water dikinase (EC 2.7.9.2). Genes: ppsA (Tther_00282, A0A554X7G5)
  pyruvate + ATP + H2O = phosphoenolpyruvate + AMP + phosphate + 2 H(+) [RHEA:11364]
Member: glucose-6-phosphate isomerase (EC 5.3.1.9). Genes: pgi (Tther_00539, A0A554X6L8)
  alpha-D-glucose 6-phosphate = beta-D-fructose 6-phosphate [RHEA:11816]
Member: triose-phosphate isomerase (EC 5.3.1.1). Genes: tpiA (Tther_00596, A0A554X671)
  D-glyceraldehyde 3-phosphate = dihydroxyacetone phosphate [RHEA:18585]
